A KEGG organism pathway
Organism: Paenalkalicoccus suaedae (Prokaryotes > Bacteria > Bacilli > Paenalkalicoccus)
Projected from a reference pathway through KEGG orthologs, so not all of it need apply to this organism.

Reactions:
- Succinate semialdehyde => Succinate. Succinate semialdehyde + NAD+ + H2O <=> Succinate + NADH + H+ (R00713, EC 1.2.1.16). Catalysed by succinate-semialdehyde dehydrogenase / glutarate-semialdehyde dehydrogenase: FLK61_40875.
- Succinate semialdehyde => Succinate. Succinate semialdehyde + NADP+ + H2O <=> Succinate + NADPH + H+ (R00714, EC 1.2.1.16, 1.2.1.79). Catalysed by succinate-semialdehyde dehydrogenase / glutarate-semialdehyde dehydrogenase: FLK61_40875.
- L-Glutamate <=> Ammonia + 2-Oxoglutarate. L-Glutamate + NAD+ + H2O <=> 2-Oxoglutarate + Ammonia + NADH + H+ (R00243, EC 1.4.1.2, 1.4.1.3). Catalysed by glutamate dehydrogenase: FLK61_30590; glutamate dehydrogenase (NAD(P)+): FLK61_25255.
- L-Glutamate <=> Ammonia + 2-Oxoglutarate. L-Glutamate + NADP+ + H2O <=> 2-Oxoglutarate + Ammonia + NADPH + H+ (R00248, EC 1.4.1.13, 1.4.1.3). Catalysed by glutamate dehydrogenase (NAD(P)+): FLK61_25255; glutamate synthase (NADPH) large chain: gltB (FLK61_40740); glutamate synthase (NADPH) small chain: FLK61_40735.
- L-Glutamine + 2-Oxoglutarate => L-Glutamate. 2 L-Glutamate + NADP+ <=> L-Glutamine + 2-Oxoglutarate + NADPH + H+ (R00114, EC 1.4.1.13). Catalysed by glutamate synthase (NADPH) large chain: gltB; glutamate synthase (NADPH) small chain: FLK61_40735.
- L-Glutamate => L-Glutamine. ATP + L-Glutamate + Ammonia <=> ADP + Orthophosphate + L-Glutamine (R00253, EC 6.3.1.2). Catalysed by glutamine synthetase: glnA (FLK61_32130).
- L-Glutamine => Ammonia + L-Glutamate. L-Glutamine + H2O <=> L-Glutamate + Ammonia (R00256, EC 3.5.1.2, 6.3.5.5). Catalysed by carbamoyl-phosphate synthase large subunit: carB (FLK61_31445), carB (FLK61_32930); carbamoyl-phosphate synthase small subunit: FLK61_31440, FLK61_32935; phosphoribosylformylglycinamidine synthase subunit PurQ / glutaminase: purQ (FLK61_27070).
- L-Glutamine => Carbamoyl phosphate. 2 ATP + L-Glutamine + HCO3- + H2O <=> 2 ADP + Orthophosphate + L-Glutamate + Carbamoyl phosphate (R00575, EC 6.3.5.5). Catalysed by carbamoyl-phosphate synthase large subunit: carB; carbamoyl-phosphate synthase small subunit: FLK61_31440, FLK61_32935.
- 2-Oxoglutaramate => 2-Oxoglutarate. 2-Oxoglutaramate + H2O <=> 2-Oxoglutarate + Ammonia (R00269, EC 3.5.1.3). Catalysed by omega-amidase: FLK61_37995.
- L-Glutamine => D-Glucosamine 6-phosphate. L-Glutamine + D-Fructose 6-phosphate <=> L-Glutamate + D-Glucosamine 6-phosphate (R00768, EC 2.6.1.16). Catalysed by glutamine---fructose-6-phosphate transaminase (isomerizing): glmS (FLK61_23940).
- L-Glutamine => 5-Phosphoribosylamine. 5-Phosphoribosylamine + Diphosphate + L-Glutamate <=> L-Glutamine + 5-Phospho-alpha-D-ribose 1-diphosphate + H2O (R01072, EC 2.4.2.14). Catalysed by amidophosphoribosyltransferase: FLK61_27080.
- (S)-1-Pyrroline-5-carboxylate <=> L-Glutamate. (S)-1-Pyrroline-5-carboxylate + NAD+ + 2 H2O <=> L-Glutamate + NADH + H+ (R00707, EC 1.2.1.88). Catalysed by 1-pyrroline-5-carboxylate dehydrogenase: pruA (FLK61_25760).
- (S)-1-Pyrroline-5-carboxylate <=> L-Glutamate. (S)-1-Pyrroline-5-carboxylate + NADP+ + 2 H2O <=> L-Glutamate + NADPH + H+ (R00708, EC 1.2.1.88). Catalysed by 1-pyrroline-5-carboxylate dehydrogenase: pruA.
- Pyruvate => L-Alanine. L-Alanine + NAD+ + H2O <=> Pyruvate + Ammonia + NADH + H+ (R00396, EC 1.4.1.1). Catalysed by alanine dehydrogenase: ald (FLK61_34700).
- 2-Oxosuccinamate => Oxaloacetate. 2-Oxosuccinamate + H2O <=> Oxaloacetate + Ammonia (R00348, EC 3.5.1.3). Catalysed by omega-amidase: FLK61_37995.
- L-Aspartate <=> Oxaloacetate. L-Aspartate + 2-Oxoglutarate <=> Oxaloacetate + L-Glutamate (R00355, EC 2.6.1.1). Catalysed by aspartate aminotransferase: FLK61_30910.
- L-Asparagine => L-Aspartate. L-Asparagine + H2O <=> L-Aspartate + Ammonia (R00485, EC 3.5.1.1). Catalysed by L-asparaginase: FLK61_30600.
- L-Aspartate <=> L-Asparagine. ATP + L-Aspartate + L-Glutamine + H2O <=> AMP + Diphosphate + L-Asparagine + L-Glutamate (R00578, EC 6.3.5.4). Catalysed by asparagine synthase (glutamine-hydrolysing): asnB (FLK61_30270).
- L-Aspartate => N6-(1,2-Dicarboxyethyl)-AMP. GTP + IMP + L-Aspartate <=> GDP + Orthophosphate + N6-(1,2-Dicarboxyethyl)-AMP (R01135, EC 6.3.4.4). Catalysed by adenylosuccinate synthase: FLK61_41655.
- N6-(1,2-Dicarboxyethyl)-AMP => Fumarate. N6-(1,2-Dicarboxyethyl)-AMP <=> Fumarate + AMP (R01083, EC 4.3.2.2). Catalysed by adenylosuccinate lyase: purB (FLK61_27055).
- L-Aspartate => N-Carbamoyl-L-aspartate. Carbamoyl phosphate + L-Aspartate <=> Orthophosphate + N-Carbamoyl-L-aspartate (R01397, EC 2.1.3.2). Catalysed by aspartate carbamoyltransferase catalytic subunit: FLK61_32945.
- L-Aspartate => N-(L-Arginino)succinate. ATP + L-Citrulline + L-Aspartate <=> AMP + Diphosphate + N-(L-Arginino)succinate (R01954, EC 6.3.4.5). Catalysed by argininosuccinate synthase: FLK61_31455.
- N-(L-Arginino)succinate => Fumarate. N-(L-Arginino)succinate <=> Fumarate + L-Arginine (R01086, EC 4.3.2.1). Catalysed by argininosuccinate lyase: argH (FLK61_31460).

This pathway is Alanine, aspartate and glutamate metabolism - Paenalkalicoccus suaedae.
KEGG pathway psua00250
Class: Metabolism > Amino acid metabolism
